# Caprolactam degradation - Leucobacter luti
KEGG pathway llut00930
Organism: Leucobacter luti (Prokaryotes > Bacteria > Actinomycetota > Leucobacter)
Genes are placed on KEGG's reference pathway by orthology. The organism may not use every step.
Class: Metabolism > Xenobiotics biodegradation and metabolism

Reactions:
- Adipate semialdehyde => Adipate. Adipate semialdehyde + NADP+ + H2O <=> Adipate + NADPH + H+ (R05099, EC 1.2.1.4). Catalysed by NADP-dependent aldehyde dehydrogenase: K1X41_04820.
- 5-Carboxy-2-pentenoyl-CoA => (3S)-3-Hydroxyadipyl-CoA. 5-Carboxy-2-pentenoyl-CoA + H2O <=> (3S)-3-Hydroxyadipyl-CoA (R06942, EC 4.2.1.17). Catalysed by enoyl-CoA hydratase: K1X41_03725.
- N-(6-Aminohexanoyl)-6-aminohexanoate => 6-Aminohexanoate. N-(6-Aminohexanoyl)-6-aminohexanoate + H2O <=> 2 6-Aminohexanoate (R00059, EC 3.5.1.46). Catalysed by 6-aminohexanoate-oligomer exohydrolase: K1X41_10430.
- [N-(6-Aminohexanoyl)]n <=> N-(6-Aminohexanoyl)-6-aminohexanoate (R10979, EC 3.5.1.46). Catalysed by 6-aminohexanoate-oligomer exohydrolase: K1X41_10430.
